Seita.3G287200 targets
Setaria italica, PlantRegMap

Method: promoter motif matches that lie in conserved elements or pass the FunTFBS conservation filter

Targets with a functional binding site (FunTFBS) (27):
Seita.1G018300, Seita.1G087000, Seita.1G107900, Seita.1G255400, Seita.2G000400, Seita.2G306500, Seita.2G349900, Seita.3G005000, Seita.3G032200, Seita.3G408600, Seita.4G182400, Seita.5G057100, Seita.5G116100, Seita.5G203700, Seita.5G269900, Seita.5G377800, Seita.7G058800, Seita.7G103500, Seita.7G226800, Seita.7G282800, Seita.8G069000, Seita.8G152800, Seita.8G173600, Seita.8G212900, Seita.8G215900,
Seita.8G246100, Seita.8G248000

Targets with a motif in a conserved element (33):
Seita.1G283900, Seita.1G317300, Seita.1G376800, Seita.2G167800, Seita.2G262800, Seita.3G061700, Seita.3G330900, Seita.3G351000, Seita.4G163600, Seita.4G194000, Seita.4G216400, Seita.4G251200, Seita.5G103400, Seita.5G266800, Seita.5G281500, Seita.5G309000, Seita.7G014300, Seita.7G037500, Seita.7G120000, Seita.7G185300, Seita.7G297200, Seita.7G300700, Seita.8G014000, Seita.8G041200, Seita.8G048800,
Seita.8G081300, Seita.8G151600, Seita.9G089300, Seita.9G089400, Seita.9G121000, Seita.9G146200, Seita.9G342100, Seita.9G369200
